Glycosylphosphatidylinositol (GPI)-anchor biosynthesis - Asterias amurensis (Northern Pacific seastar)
KEGG pathway aamu00563
Organism: Asterias amurensis (Northern Pacific seastar) (Eukaryotes > Animals > other Deuterostomes > Echinoderms)
Projected from a reference pathway through KEGG orthologs, so not all of it need apply to this organism.
Only part of this genome's gene assignments is listed here.
Class: Metabolism > Glycan biosynthesis and metabolism

Cell surface proteins can be attached to the cell membrane via the glycolipid structure called glycosylphosphatidylinositol (GPI) anchor. Hundreds of GPI-anchored proteins have been identified in many eukaryotes ranging from protozoa and fungi to mammals. All protein-linked GPI anchors share a common core structure, characterized by the substructure Man (a1-4) GlcN (a1-6) myo-inositol-1P-lipid. Biosynthesis of GPI anchors proceeds in three stages: (i) preassembly of a GPI precursor in the ER membrane, (ii) attachment of the GPI to the C-terminus of a newly synthesized protein in the lumen of the ER, and (iii) lipid remodeling and/or carbohydrate side-chain modifications in the ER and the Golgi. Defects of GPI anchor biosynthesis gene result in a genetic disorder, paroxysmal nocturnal hemoglobinuria.

## GPI-anchor remodeling (module M00983, complete in this genome)
1. C22970 => C22971. C22970 + H2O <=> C22971 + Hexadecanoic acid (R13398, EC 3.-.-.-). Catalysed by GPI inositol-deacylase: 139944209.
2. C22971 => C22963. C22971 + H2O <=> C22963 + Ethanolamine phosphate (R13399, EC 3.1.-.-). Catalysed by ethanolamine phosphate phosphodiesterase: 139934755.
3. C22963 => C22964. C22963 + H2O <=> C22964 + Unsaturated fatty acid (R13394, EC 3.1.1.-). Catalysed by post-GPI attachment to proteins factor 3: 139948829.
4. C22964 => C22965. Reaction R13396.

## GPI-anchor biosynthesis, core oligosaccharide (module M00065, partly present)
1. 1-Phosphatidyl-D-myo-inositol => (GlcNAc)1 (Ino-P)1. UDP-N-acetyl-D-glucosamine + 1-Phosphatidyl-D-myo-inositol <=> UDP + G00143 (R05916, EC 2.4.1.198). Catalysed by phosphatidylinositol N-acetylglucosaminyltransferase subunit A: 139939308; phosphatidylinositol N-acetylglucosaminyltransferase subunit C: 139948052; phosphatidylinositol N-acetylglucosaminyltransferase subunit Q: 139944263; phosphatidylinositol N-acetylglucosaminyltransferase subunit P: 139950842; dolichol phosphate-mannose biosynthesis regulatory protein: 139948206.
2. (GlcNAc)1 (Ino-P)1 => (GlcN)1 (Ino-P)1. G00143 + H2O <=> G00144 + Acetate (R05917, EC 3.5.1.89). Catalysed by N-acetylglucosaminylphosphatidylinositol deacetylase: 139939215.
3. (GlcN)1 (Ino-P)1 => (GlcN)1 (Ino(acyl)-P)1. Reaction R05918.
4. (GlcN)1 (Ino(acyl)-P)1 => (GlcN)1 (Ino(acyl)-P)1 (Man)1. Dolichyl phosphate D-mannose + G00145 <=> Dolichyl phosphate + G00146 (R05919, EC 2.4.1.-). Catalysed by GPI mannosyltransferase 1 subunit M: 139934877; GPI mannosyltransferase 1 subunit X: 139944467.
5. (GlcN)1 (Ino(acyl)-P)1 (Man)1 <=> (GlcN)1 (Ino(acyl)-P)1 (Man)2. G00146 + Dolichyl phosphate D-mannose <=> G13128 + Dolichyl phosphate (R12350, EC 2.4.1.-). Catalysed by GPI mannosyltransferase 2: 139942875.
6. (GlcN)1 (Ino(acyl)-P)1 (Man)2 <=> (GlcN)1 (Ino(acyl)-P)1 (Man)2 (EtN)1 (P)1. G13128 + Phosphatidylethanolamine <=> G00148 + 1,2-Diacyl-sn-glycerol (R12351, EC 2.7.-.-). Catalysed by GPI ethanolamine phosphate transferase 1: 139935390.
7. (GlcN)1 (Ino(acyl)-P)1 (Man)2 (EtN)1 (P)1 => (GlcN)1 (Ino(acyl)-P)1 (Man)3 (EtN)1 (P)1. Dolichyl phosphate D-mannose + G00148 <=> Dolichyl phosphate + G00149 (R05922, EC 2.4.1.-). Catalysed by GPI mannosyltransferase 3: 139941489.
8. (GlcN)1 (Ino(acyl)-P)1 (Man)3 (EtN)1 (P)1 => (GlcN)1 (Ino(acyl)-P)1 (Man)3 (EtN)2 (P)2. Phosphatidylethanolamine + G00149 <=> 1,2-Diacyl-sn-glycerol + G13044 (R08107, EC 2.7.-.-). Catalysed by GPI ethanolamine phosphate transferase 2/3 subunit F: 139939902; GPI ethanolamine phosphate transferase 3 subunit O: 139942057.
9. (GlcN)1 (Ino(acyl)-P)1 (Man)3 (EtN)2 (P)2 => (GlcN)1 (Ino(acyl)-P)1 (Man)3 (EtN)3 (P)3. Phosphatidylethanolamine + G13044 <=> 1,2-Diacyl-sn-glycerol + G13152 (R12702, EC 2.7.-.-). Catalysed by GPI ethanolamine phosphate transferase 2/3 subunit F: 139939902; ethanolamine phosphate transferase 2 subunit G: 139946588.

## Further reactions
  Dolichyl phosphate D-mannose + (GlcN)1 (Ino(acyl)-P)1 (Man)3 (EtN)1 (P)1 => (GlcN)1 (Ino(acyl)-P)1 (Man)4 (EtN)1 (P)1. Dolichyl phosphate D-mannose + G00149 <=> Dolichyl phosphate + G00140 (R07129, EC 2.4.1.-). Catalysed by GPI mannosyltransferase 4: 139945474.
  (GlcN)1 (Ino(acyl)-P)1 (Man)4 (EtN)1 (P)1 + Phosphatidylethanolamine => (GlcN)1 (Ino(acyl)-P)1 (Man)4 (EtN)2 (P)2. Phosphatidylethanolamine + G00140 <=> 1,2-Diacyl-sn-glycerol + G00141 (R05923, EC 2.7.-.-). Catalysed by GPI ethanolamine phosphate transferase 2/3 subunit F: 139939902; GPI ethanolamine phosphate transferase 3 subunit O: 139942057.
  (GlcN)1 (Ino(acyl)-P)1 (Man)4 (EtN)2 (P)2 + Phosphatidylethanolamine => (GlcN)1 (Ino(acyl)-P)1 (Man)4 (EtN)3 (P)3. Phosphatidylethanolamine + G00141 <=> 1,2-Diacyl-sn-glycerol + G00151 (R05924, EC 2.7.-.-). Catalysed by GPI ethanolamine phosphate transferase 2/3 subunit F: 139939902; ethanolamine phosphate transferase 2 subunit G: 139946588.
  C22972 => Hexadecanoic acid + C22966. C22972 + H2O <=> C22966 + Hexadecanoic acid (R12687, EC 3.-.-.-). Catalysed by GPI inositol-deacylase: 139944209.
  C22966 => C22967. C22966 + H2O <=> C22967 + Unsaturated fatty acid (R13395, EC 3.1.1.-). Catalysed by post-GPI attachment to proteins factor 3: 139948829.

## Other genes on the map
  139941089: GPI-anchor transamidase subunit GAA1 [K05289]
  139948004: GPI-anchor transamidase subunit K [K05290]
  139939206: GPI-anchor transamidase subunit S [K05291]
  139935225: GPI-anchor transamidase subunit T [K05292]
  139935042: GPI-anchor transamidase subunit U [K05293]

## Modules complete in this genome
  GPI-anchor remodeling (M00983)
